Reactions with no subsystem in Saccharomyces eubayanus (part 11 of 20)
Subsystem of ecModel (Yeast-Species-GEMs, ec_Saccharomyces_eubayanus_GEM), a genome-scale metabolic model of Saccharomyces eubayanus. It holds 3516 reactions and 650 genes.

- H2O + Isomaltose → D-glucose + alpha-D-Glucose in the cytoplasm. Isomaltose 6-alpha-D-glucanohydrolase (EC 3.2.1.10), encoded by A0A0L8RMR0_SACEU or Saccharomyces_eubayanus@Seq_3033 or A0A0L8RMR0_SACEU or A0A0L8RMR0_SACEU or A0A0L8RL39_SACEU. NOTES: added after new annotation (PR #142)
- 2 D-glucose → 2 H2O + Dextrin in the cytoplasm. Dextrin 6-alpha-D-glucanohydrolase (reversible) (EC 3.2.1.10), encoded by A0A0L8RMR0_SACEU or Saccharomyces_eubayanus@Seq_3033 or A0A0L8RMR0_SACEU or A0A0L8RMR0_SACEU or A0A0L8RL39_SACEU. NOTES: added after new annotation (PR #142)
- 2 H2O + Dextrin → 2 D-glucose in the cytoplasm. Dextrin 6-alpha-D-glucanohydrolase (EC 3.2.1.10), encoded by A0A0L8RMR0_SACEU or Saccharomyces_eubayanus@Seq_3033 or A0A0L8RMR0_SACEU or A0A0L8RMR0_SACEU or A0A0L8RL39_SACEU. NOTES: added after new annotation (PR #142)
- D-glucose + methanol → H2O + methyl alpha-D-glucopyranoside in the cytoplasm. beta-glucosidase (methyl-alpha-D-glucoside) (reversible) (EC 3.2.1.21), no gene assigned. NOTES: added after the Biolog update (PR #149); seed:rxn09978;methyl alpha-D-glucopyranoside_C Source
- H2O + methyl alpha-D-glucopyranoside → D-glucose + methanol in the cytoplasm. beta-glucosidase (methyl-alpha-D-glucoside) (EC 3.2.1.21), no gene assigned. NOTES: added after the Biolog update (PR #149); seed:rxn09978;methyl alpha-D-glucopyranoside_C Source
- ATP + D-glucose → pmet_r_4235 in the cytoplasm. ATP:D-glucose 6-phosphotransferase (arm), encoded by A0A0L8RMG9_SACEU or A0A0L8RPT1_SACEU.
- methanol [cytoplasm] → methanol [extracellular]. Methanol diffusion, no gene assigned. NOTES: added after the Biolog update (PR #149); rhea:34871;methyl alpha-D-glucopyranoside_C Source
- methanol [extracellular] → methanol [cytoplasm]. Methanol diffusion (reversible), no gene assigned. NOTES: added after the Biolog update (PR #149); rhea:34871;methyl alpha-D-glucopyranoside_C Source
- H+ [cytoplasm] + methyl alpha-D-glucopyranoside [cytoplasm] → H+ [extracellular] + methyl alpha-D-glucopyranoside [extracellular]. alpha-Methyl-D-glucoside transport via proton symport (reversible), no gene assigned. NOTES: added after the Biolog update (PR #149); seed:rxn12524;methyl alpha-D-glucopyranoside_C Source
- H+ [extracellular] + methyl alpha-D-glucopyranoside [extracellular] → H+ [cytoplasm] + methyl alpha-D-glucopyranoside [cytoplasm]. alpha-Methyl-D-glucoside transport via proton symport, no gene assigned. NOTES: added after the Biolog update (PR #149); seed:rxn12524;methyl alpha-D-glucopyranoside_C Source
- 2 alpha-D-Glucose → H2O + Starch in the cytoplasm. Oligo-1,6-glucosidase IMA2 (EC 3.2.1.10) (Alpha-glucosidase) (Isomaltase 2) (reversible), encoded by A0A0L8RMR0_SACEU or Saccharomyces_eubayanus@Seq_3033 or A0A0L8RMR0_SACEU or A0A0L8RMR0_SACEU or A0A0L8RL39_SACEU. NOTES: added after new annotation (PR #142)
- H2O + Starch → 2 alpha-D-Glucose in the cytoplasm. Oligo-1,6-glucosidase IMA2 (EC 3.2.1.10) (Alpha-glucosidase) (Isomaltase 2), encoded by A0A0L8RMR0_SACEU or Saccharomyces_eubayanus@Seq_3033 or A0A0L8RMR0_SACEU or A0A0L8RMR0_SACEU or A0A0L8RL39_SACEU. NOTES: added after new annotation (PR #142)
- D-arabinose + NAD → D-arabinono-1,4-lactone + H+ + NADH in the cytoplasm. D-arabinose 1-dehydrogenase (NAD) (EC 1.1.1.116), encoded by A0A0L8RD63_SACEU.
- H2O [cytoplasm] + spermidine [cytoplasm] + ubiquinone-6 [mitochondrion] → 4-aminobutanal [cytoplasm] + trimethylenediamine [cytoplasm] + ubiquinol-6 [mitochondrion]. deoxyhypusine synthase, cytosolic/mitochondrial (EC 2.5.1.46), encoded by A0A0L8RPD0_SACEU.
- 4-aminobutanal [cytoplasm] → 4-aminobutanal [mitochondrion]. 4-aminobutanal transport, no gene assigned.
- 4-aminobutanal [mitochondrion] → 4-aminobutanal [cytoplasm]. 4-aminobutanal transport (reversible), no gene assigned.
- 4-aminobutanal + H2O + NAD → gamma-aminobutyrate + 2 H+ + NADH in the cytoplasm. 4-aminobutanal:NAD+ 1-oxidoreductase; 4-aminobutyraldehyde:NAD+ oxidoreductase (EC 1.2.1.3), encoded by A0A0L8RDC9_SACEU. NOTES: added after new annotation (PR #142)
- geranylgeranyl diphosphate + isopentenyl diphosphate → diphosphate + pentaprenyl diphosphate in the cytoplasm. geranylgeranyltranstransferase, no gene assigned.
- pentaprenyl diphosphate [cytoplasm] → pentaprenyl diphosphate [mitochondrion]. pentaprenyl diphosphate transport, no gene assigned.
- pentaprenyl diphosphate [mitochondrion] → pentaprenyl diphosphate [cytoplasm]. pentaprenyl diphosphate transport (reversible), no gene assigned.
- 2 glutathione + hydrogen peroxide → glutathione disulfide + 2 H2O in the mitochondrion. glutathione peroxidase, mitochondria, encoded by A0A0L8RA39_SACEU.
- glutathione disulfide + 2 H2O → 2 glutathione + hydrogen peroxide in the mitochondrion. glutathione peroxidase, mitochondria (reversible), encoded by A0A0L8RA39_SACEU.
- H2O + L-asparagine → ammonium + L-aspartate in the extracellular. L-asparaginase (EC 3.5.1.1), encoded by A0A0L8RPD7_SACEU.
- H2O + leukotriene A4 → (5S,6S)-di-HETE in the cytoplasm. leukotriene A4 hydrolase (EC 3.3.2.6), encoded by A0A0L8RD28_SACEU.
- (5S,6S)-di-HETE → H2O + leukotriene A4 in the cytoplasm. leukotriene A4 hydrolase (reversible) (EC 3.3.2.6), encoded by A0A0L8RD28_SACEU.
- H2O + leukotriene A4 → Delta(6)-trans,Delta(8)-cis-leukotriene B4 in the cytoplasm. leukotriene A4 hydrolase (EC 3.3.2.6), encoded by A0A0L8RD28_SACEU.
- Delta(6)-trans,Delta(8)-cis-leukotriene B4 → H2O + leukotriene A4 in the cytoplasm. leukotriene A4 hydrolase (reversible) (EC 3.3.2.6), encoded by A0A0L8RD28_SACEU.
- H2O + leukotriene A4 → leukotriene B4 in the cytoplasm. leukotriene A4 hydrolase (EC 3.3.2.6), encoded by A0A0L8RD28_SACEU.
- leukotriene B4 → H2O + leukotriene A4 in the cytoplasm. leukotriene A4 hydrolase (reversible) (EC 3.3.2.6), encoded by A0A0L8RD28_SACEU.
- H2O + leukotriene A4 → (5S,6S)-di-HETE in the nucleus. leukotriene A4 hydrolase (EC 3.3.2.6), encoded by A0A0L8RD28_SACEU.
- (5S,6S)-di-HETE → H2O + leukotriene A4 in the nucleus. leukotriene A4 hydrolase (reversible) (EC 3.3.2.6), encoded by A0A0L8RD28_SACEU.
- H2O + leukotriene A4 → Delta(6)-trans,Delta(8)-cis-leukotriene B4 in the nucleus. leukotriene A4 hydrolase (EC 3.3.2.6), encoded by A0A0L8RD28_SACEU.
- Delta(6)-trans,Delta(8)-cis-leukotriene B4 → H2O + leukotriene A4 in the nucleus. leukotriene A4 hydrolase (reversible) (EC 3.3.2.6), encoded by A0A0L8RD28_SACEU.
- H2O + leukotriene A4 → leukotriene B4 in the nucleus. leukotriene A4 hydrolase (EC 3.3.2.6), encoded by A0A0L8RD28_SACEU.
- leukotriene B4 → H2O + leukotriene A4 in the nucleus. leukotriene A4 hydrolase (reversible) (EC 3.3.2.6), encoded by A0A0L8RD28_SACEU.
- cis-aconitate → trans-aconitate in the mitochondrion. spontaneous cis-aconitate(3-) to trans-aconitate, no gene assigned.
- trans-aconitate → cis-aconitate in the mitochondrion. spontaneous cis-aconitate(3-) to trans-aconitate (reversible), no gene assigned.
- cis-aconitate → trans-aconitate in the cytoplasm. spontaneous cis-aconitate(3-) to trans-aconitate, no gene assigned.
- trans-aconitate → cis-aconitate in the cytoplasm. spontaneous cis-aconitate(3-) to trans-aconitate (reversible), no gene assigned.
- 9H-xanthine + PRPP → diphosphate + xanthosine-5-phosphate in the cytoplasm. xanthine phosphoribosyltransferase (EC 2.4.2.-), encoded by A0A0L8RH90_SACEU.
- CoA + ATP + behenate → docosanoyl-CoA + AMP + diphosphate in the endoplasmic reticulum membrane. fatty-acid--CoA ligase (behenate), ER membrane, encoded by A0A0L8RLL6_SACEU.
- docosanoyl-CoA + AMP + diphosphate → CoA + ATP + behenate in the endoplasmic reticulum membrane. fatty-acid--CoA ligase (behenate), ER membrane (reversible), encoded by A0A0L8RLL6_SACEU.
- docosanoyl-CoA [endoplasmic reticulum membrane] → docosanoyl-CoA [cytoplasm]. docosanoyl-CoA transport, cytoplasm-ER membrane (reversible), no gene assigned.
- docosanoyl-CoA [cytoplasm] → docosanoyl-CoA [endoplasmic reticulum membrane]. docosanoyl-CoA transport, cytoplasm-ER membrane, no gene assigned.
- docosanoyl-CoA [cytoplasm] → docosanoyl-CoA [lipid particle]. docosanoyl-CoA transport, lipid particle-cytoplasm (reversible), no gene assigned.
- docosanoyl-CoA [lipid particle] → docosanoyl-CoA [cytoplasm]. docosanoyl-CoA transport, lipid particle-cytoplasm, no gene assigned.
- docosanoyl-CoA [cytoplasm] → docosanoyl-CoA [cell envelope]. docosanoyl-CoA transport, cell envelope-cytoplasm (reversible), no gene assigned.
- docosanoyl-CoA [cell envelope] → docosanoyl-CoA [cytoplasm]. docosanoyl-CoA transport, cell envelope-cytoplasm, no gene assigned.
- diphosphate + AMP + docosanoyl-CoA → CoA + ATP + behenate in the lipid particle. fatty-acid--CoA ligase (behenate), lipid particle (reversible), encoded by A0A0L8RLL6_SACEU.
- CoA + ATP + behenate → diphosphate + AMP + docosanoyl-CoA in the lipid particle. fatty-acid--CoA ligase (behenate), lipid particle, encoded by A0A0L8RLL6_SACEU.
- CoA + ATP + lignoceric acid → tetracosanoyl-CoA + AMP + diphosphate in the endoplasmic reticulum membrane. fatty-acid--CoA ligase (lignoceric acid), ER membrane, encoded by A0A0L8RLL6_SACEU.
- tetracosanoyl-CoA + AMP + diphosphate → CoA + ATP + lignoceric acid in the endoplasmic reticulum membrane. fatty-acid--CoA ligase (lignoceric acid), ER membrane (reversible), encoded by A0A0L8RLL6_SACEU.
- lignoceric acid [endoplasmic reticulum membrane] → lignoceric acid [lipid particle]. lignoceric acid transport, ER membrane-lipid particle, no gene assigned.
- CoA + ATP + lignoceric acid → diphosphate + AMP + tetracosanoyl-CoA in the lipid particle. fatty-acid--CoA ligase (lignoceric acid), lipid particle, encoded by A0A0L8RLL6_SACEU.
- tetracosanoyl-CoA [lipid particle] → tetracosanoyl-CoA [cytoplasm]. tetracosanoyl-CoA transport, lipid particle-cytoplasm, no gene assigned.
- tetracosanoyl-CoA [cytoplasm] → tetracosanoyl-CoA [endoplasmic reticulum]. tetracosanoyl-CoA transport, no gene assigned.
- tetracosanoyl-CoA [endoplasmic reticulum] → tetracosanoyl-CoA [cytoplasm]. tetracosanoyl-CoA transport (reversible), no gene assigned.
- tetracosanoyl-CoA [cytoplasm] → tetracosanoyl-CoA [endoplasmic reticulum membrane]. tetracosanoyl-CoA transport, cytoplasm-ER membrane, no gene assigned.
- tetracosanoyl-CoA [endoplasmic reticulum membrane] → tetracosanoyl-CoA [cytoplasm]. tetracosanoyl-CoA transport, cytoplasm-ER membrane (reversible), no gene assigned.
- tetracosanoyl-CoA [cytoplasm] → tetracosanoyl-CoA [lipid particle]. tetracosanoyl-CoA transport, lipid particle-cytoplasm (reversible), no gene assigned.
- diphosphate + AMP + tetracosanoyl-CoA → CoA + ATP + lignoceric acid in the lipid particle. fatty-acid--CoA ligase (lignoceric acid), lipid particle (reversible), encoded by A0A0L8RLL6_SACEU.
- lignoceric acid [lipid particle] → lignoceric acid [endoplasmic reticulum membrane]. lignoceric acid transport, ER membrane-lipid particle (reversible), no gene assigned.
- lignoceric acid [endoplasmic reticulum membrane] → lignoceric acid [endoplasmic reticulum]. lignoceric acid transport, ER membrane-ER, no gene assigned.
- lignoceric acid [endoplasmic reticulum] → lignoceric acid [endoplasmic reticulum membrane]. lignoceric acid transport, ER membrane-ER (reversible), no gene assigned.
- lignoceric acid [endoplasmic reticulum membrane] → lignoceric acid [cell envelope]. lignoceric acid transport, cell envelope-ER membrane (reversible), no gene assigned.
- lignoceric acid [cell envelope] → lignoceric acid [endoplasmic reticulum membrane]. lignoceric acid transport, cell envelope-ER membrane, no gene assigned.
- tetracosanoyl-CoA [cytoplasm] → tetracosanoyl-CoA [cell envelope]. tetracosanoyl-CoA transport, cell envelope-cytoplasm (reversible), no gene assigned.
- tetracosanoyl-CoA [cell envelope] → tetracosanoyl-CoA [cytoplasm]. tetracosanoyl-CoA transport, cell envelope-cytoplasm, no gene assigned.
- CoA + ATP + cerotic acid → hexacosanoyl-CoA + AMP + diphosphate in the endoplasmic reticulum membrane. fatty-acid--CoA ligase (cerotic acid), ER membrane, encoded by A0A0L8RLL6_SACEU.
- hexacosanoyl-CoA + AMP + diphosphate → CoA + ATP + cerotic acid in the endoplasmic reticulum membrane. fatty-acid--CoA ligase (cerotic acid), ER membrane (reversible), encoded by A0A0L8RLL6_SACEU.
- cerotic acid [endoplasmic reticulum membrane] → cerotic acid [lipid particle]. cerotic acid transport, ER membrane-lipid particle, no gene assigned.
- CoA + ATP + cerotic acid → diphosphate + AMP + hexacosanoyl-CoA in the lipid particle. fatty-acid--CoA ligase (cerotic acid), lipid particle, encoded by A0A0L8RLL6_SACEU.
- hexacosanoyl-CoA [lipid particle] → hexacosanoyl-CoA [cytoplasm]. hexacosanoyl-CoA transport, lipid particle-cytoplasm, no gene assigned.
- hexacosanoyl-CoA [cytoplasm] → hexacosanoyl-CoA [endoplasmic reticulum]. hexacosanoyl-CoA transport, no gene assigned.
- hexacosanoyl-CoA [endoplasmic reticulum] → hexacosanoyl-CoA [cytoplasm]. hexacosanoyl-CoA transport (reversible), no gene assigned.
- hexacosanoyl-CoA [cytoplasm] → hexacosanoyl-CoA [endoplasmic reticulum membrane]. hexacosanoyl-CoA transport, cytoplasm-ER membrane, no gene assigned.
- hexacosanoyl-CoA [endoplasmic reticulum membrane] → hexacosanoyl-CoA [cytoplasm]. hexacosanoyl-CoA transport, cytoplasm-ER membrane (reversible), no gene assigned.
- hexacosanoyl-CoA [cytoplasm] → hexacosanoyl-CoA [lipid particle]. hexacosanoyl-CoA transport, lipid particle-cytoplasm (reversible), no gene assigned.
- diphosphate + AMP + hexacosanoyl-CoA → CoA + ATP + cerotic acid in the lipid particle. fatty-acid--CoA ligase (cerotic acid), lipid particle (reversible), encoded by A0A0L8RLL6_SACEU.
- cerotic acid [lipid particle] → cerotic acid [endoplasmic reticulum membrane]. cerotic acid transport, ER membrane-lipid particle (reversible), no gene assigned.
- cerotic acid [endoplasmic reticulum membrane] → cerotic acid [endoplasmic reticulum]. cerotic acid transport, ER membrane-ER, no gene assigned.
- cerotic acid [endoplasmic reticulum] → cerotic acid [endoplasmic reticulum membrane]. cerotic acid transport, ER membrane-ER (reversible), no gene assigned.
- cerotic acid [endoplasmic reticulum membrane] → cerotic acid [cell envelope]. cerotic acid transport, cell envelope-ER membrane (reversible), no gene assigned.
- cerotic acid [cell envelope] → cerotic acid [endoplasmic reticulum membrane]. cerotic acid transport, cell envelope-ER membrane, no gene assigned.
- hexacosanoyl-CoA [cytoplasm] → hexacosanoyl-CoA [cell envelope]. hexacosanoyl-CoA transport, cell envelope-cytoplasm (reversible), no gene assigned.
- hexacosanoyl-CoA [cell envelope] → hexacosanoyl-CoA [cytoplasm]. hexacosanoyl-CoA transport, cell envelope-cytoplasm, no gene assigned.
- phosphatidate (1-16:0, 2-16:1) + H2O → phosphate + diglyceride (1-16:0, 2-16:1) in the Golgi membrane. PA phosphatase (1-16:0, 2-16:1), Golgi membrane (EC 3.1.3.-, 3.1.3.4), encoded by A0A0L8RQ67_SACEU.
- H2O + phosphatidate (1-16:0, 2-18:1) → phosphate + diglyceride (1-16:0, 2-18:1) in the Golgi membrane. PA phosphatase (1-16:0, 2-18:1), Golgi membrane (EC 3.1.3.-, 3.1.3.4), encoded by A0A0L8RQ67_SACEU.
- H2O + phosphatidate (1-16:1, 2-16:1) → phosphate + diglyceride (1-16:1, 2-16:1) in the Golgi membrane. PA phosphatase (1-16:1, 2-16:1), Golgi membrane (EC 3.1.3.-, 3.1.3.4), encoded by A0A0L8RQ67_SACEU.
- H2O + phosphatidate (1-16:1, 2-18:1) → phosphate + diglyceride (1-16:1, 2-18:1) in the Golgi membrane. PA phosphatase (1-16:1, 2-18:1), Golgi membrane (EC 3.1.3.-, 3.1.3.4), encoded by A0A0L8RQ67_SACEU.
- H2O + phosphatidate (1-18:0, 2-16:1) → phosphate + diglyceride (1-18:0, 2-16:1) in the Golgi membrane. PA phosphatase (1-18:0, 2-16:1), Golgi membrane (EC 3.1.3.-, 3.1.3.4), encoded by A0A0L8RQ67_SACEU.
- H2O + phosphatidate (1-18:0, 2-18:1) → phosphate + diglyceride (1-18:0, 2-18:1) in the Golgi membrane. PA phosphatase (1-18:0, 2-18:1), Golgi membrane (EC 3.1.3.-, 3.1.3.4), encoded by A0A0L8RQ67_SACEU.
- H2O + phosphatidate (1-18:1, 2-16:1) → phosphate + diglyceride (1-18:1, 2-16:1) in the Golgi membrane. PA phosphatase (1-18:1, 2-16:1), Golgi membrane (EC 3.1.3.-, 3.1.3.4), encoded by A0A0L8RQ67_SACEU.
- H2O + phosphatidate (1-18:1, 2-18:1) → phosphate + diglyceride (1-18:1, 2-18:1) in the Golgi membrane. PA phosphatase (1-18:1, 2-18:1), Golgi membrane (EC 3.1.3.-, 3.1.3.4), encoded by A0A0L8RQ67_SACEU.
- H2O + 1-phosphatidyl-1D-myo-inositol 3,5-bisphosphate (1-16:0, 2-16:1) → phosphate + 1-phosphatidyl-1D-myo-inositol 3-phosphate (1-16:0, 2-16:1) in the vacuolar membrane. PI 3,5-P2 phosphatase (1-16:0, 2-16:1), vacuolar membrane (EC 3.1.3.-), encoded by A0A0L8RF98_SACEU and A0A0L8RBP9_SACEU.
- 1-phosphatidyl-1D-myo-inositol 3-phosphate (1-16:0, 2-16:1) [vacuolar membrane] → 1-phosphatidyl-1D-myo-inositol 3-phosphate (1-16:0, 2-16:1) [endoplasmic reticulum membrane]. 1-phosphatidyl-1D-myo-inositol 3-phosphate (1-16:0, 2-16:1) transport, vacuolar membrane-ER membrane, no gene assigned.
- 1-phosphatidyl-1D-myo-inositol 3-phosphate (1-16:0, 2-16:1) [endoplasmic reticulum membrane] → 1-phosphatidyl-1D-myo-inositol 3-phosphate (1-16:0, 2-16:1) [vacuolar membrane]. 1-phosphatidyl-1D-myo-inositol 3-phosphate (1-16:0, 2-16:1) transport, vacuolar membrane-ER membrane (reversible), no gene assigned.
- 1-phosphatidyl-1D-myo-inositol 3-phosphate (1-16:0, 2-16:1) [vacuolar membrane] → 1-phosphatidyl-1D-myo-inositol 3-phosphate (1-16:0, 2-16:1) [Golgi membrane]. 1-phosphatidyl-1D-myo-inositol 3-phosphate (1-16:0, 2-16:1) transport, vacuolar membrane-Golgi membrane, no gene assigned.
- 1-phosphatidyl-1D-myo-inositol 3-phosphate (1-16:0, 2-16:1) [Golgi membrane] → 1-phosphatidyl-1D-myo-inositol 3-phosphate (1-16:0, 2-16:1) [vacuolar membrane]. 1-phosphatidyl-1D-myo-inositol 3-phosphate (1-16:0, 2-16:1) transport, vacuolar membrane-Golgi membrane (reversible), no gene assigned.
- H2O + 1-phosphatidyl-1D-myo-inositol 3,5-bisphosphate (1-16:1, 2-16:1) → phosphate + 1-phosphatidyl-1D-myo-inositol 3-phosphate (1-16:1, 2-16:1) in the vacuolar membrane. PI 3,5-P2 phosphatase (1-16:1, 2-16:1), vacuolar membrane (EC 3.1.3.-), encoded by A0A0L8RF98_SACEU and A0A0L8RBP9_SACEU.
- 1-phosphatidyl-1D-myo-inositol 3-phosphate (1-16:1, 2-16:1) [vacuolar membrane] → 1-phosphatidyl-1D-myo-inositol 3-phosphate (1-16:1, 2-16:1) [endoplasmic reticulum membrane]. 1-phosphatidyl-1D-myo-inositol 3-phosphate (1-16:1, 2-16:1) transport, vacuolar membrane-ER membrane, no gene assigned.
- 1-phosphatidyl-1D-myo-inositol 3-phosphate (1-16:1, 2-16:1) [endoplasmic reticulum membrane] → 1-phosphatidyl-1D-myo-inositol 3-phosphate (1-16:1, 2-16:1) [vacuolar membrane]. 1-phosphatidyl-1D-myo-inositol 3-phosphate (1-16:1, 2-16:1) transport, vacuolar membrane-ER membrane (reversible), no gene assigned.
- 1-phosphatidyl-1D-myo-inositol 3-phosphate (1-16:1, 2-16:1) [vacuolar membrane] → 1-phosphatidyl-1D-myo-inositol 3-phosphate (1-16:1, 2-16:1) [Golgi membrane]. 1-phosphatidyl-1D-myo-inositol 3-phosphate (1-16:1, 2-16:1) transport, vacuolar membrane-Golgi membrane, no gene assigned.
- 1-phosphatidyl-1D-myo-inositol 3-phosphate (1-16:1, 2-16:1) [Golgi membrane] → 1-phosphatidyl-1D-myo-inositol 3-phosphate (1-16:1, 2-16:1) [vacuolar membrane]. 1-phosphatidyl-1D-myo-inositol 3-phosphate (1-16:1, 2-16:1) transport, vacuolar membrane-Golgi membrane (reversible), no gene assigned.
- H2O + 1-phosphatidyl-1D-myo-inositol 3,5-bisphosphate (1-18:0, 2-16:1) → phosphate + 1-phosphatidyl-1D-myo-inositol 3-phosphate (1-18:0, 2-16:1) in the vacuolar membrane. PI 3,5-P2 phosphatase (1-18:0, 2-16:1), vacuolar membrane (EC 3.1.3.-), encoded by A0A0L8RF98_SACEU and A0A0L8RBP9_SACEU.
- 1-phosphatidyl-1D-myo-inositol 3-phosphate (1-18:0, 2-16:1) [vacuolar membrane] → 1-phosphatidyl-1D-myo-inositol 3-phosphate (1-18:0, 2-16:1) [endoplasmic reticulum membrane]. 1-phosphatidyl-1D-myo-inositol 3-phosphate (1-18:0, 2-16:1) transport, vacuolar membrane-ER membrane, no gene assigned.
- 1-phosphatidyl-1D-myo-inositol 3-phosphate (1-18:0, 2-16:1) [endoplasmic reticulum membrane] → 1-phosphatidyl-1D-myo-inositol 3-phosphate (1-18:0, 2-16:1) [vacuolar membrane]. 1-phosphatidyl-1D-myo-inositol 3-phosphate (1-18:0, 2-16:1) transport, vacuolar membrane-ER membrane (reversible), no gene assigned.
- 1-phosphatidyl-1D-myo-inositol 3-phosphate (1-18:0, 2-16:1) [vacuolar membrane] → 1-phosphatidyl-1D-myo-inositol 3-phosphate (1-18:0, 2-16:1) [Golgi membrane]. 1-phosphatidyl-1D-myo-inositol 3-phosphate (1-18:0, 2-16:1) transport, vacuolar membrane-Golgi membrane, no gene assigned.
- 1-phosphatidyl-1D-myo-inositol 3-phosphate (1-18:0, 2-16:1) [Golgi membrane] → 1-phosphatidyl-1D-myo-inositol 3-phosphate (1-18:0, 2-16:1) [vacuolar membrane]. 1-phosphatidyl-1D-myo-inositol 3-phosphate (1-18:0, 2-16:1) transport, vacuolar membrane-Golgi membrane (reversible), no gene assigned.
- H2O + 1-phosphatidyl-1D-myo-inositol 3,5-bisphosphate (1-18:1, 2-16:1) → phosphate + 1-phosphatidyl-1D-myo-inositol 3-phosphate (1-18:1, 2-16:1) in the vacuolar membrane. PI 3,5-P2 phosphatase (1-18:1, 2-16:1), vacuolar membrane (EC 3.1.3.-), encoded by A0A0L8RF98_SACEU and A0A0L8RBP9_SACEU.
- 1-phosphatidyl-1D-myo-inositol 3-phosphate (1-18:1, 2-16:1) [vacuolar membrane] → 1-phosphatidyl-1D-myo-inositol 3-phosphate (1-18:1, 2-16:1) [endoplasmic reticulum membrane]. 1-phosphatidyl-1D-myo-inositol 3-phosphate (1-18:1, 2-16:1) transport, vacuolar membrane-ER membrane, no gene assigned.
- 1-phosphatidyl-1D-myo-inositol 3-phosphate (1-18:1, 2-16:1) [endoplasmic reticulum membrane] → 1-phosphatidyl-1D-myo-inositol 3-phosphate (1-18:1, 2-16:1) [vacuolar membrane]. 1-phosphatidyl-1D-myo-inositol 3-phosphate (1-18:1, 2-16:1) transport, vacuolar membrane-ER membrane (reversible), no gene assigned.
- 1-phosphatidyl-1D-myo-inositol 3-phosphate (1-18:1, 2-16:1) [vacuolar membrane] → 1-phosphatidyl-1D-myo-inositol 3-phosphate (1-18:1, 2-16:1) [Golgi membrane]. 1-phosphatidyl-1D-myo-inositol 3-phosphate (1-18:1, 2-16:1) transport, vacuolar membrane-Golgi membrane, no gene assigned.
- 1-phosphatidyl-1D-myo-inositol 3-phosphate (1-18:1, 2-16:1) [Golgi membrane] → 1-phosphatidyl-1D-myo-inositol 3-phosphate (1-18:1, 2-16:1) [vacuolar membrane]. 1-phosphatidyl-1D-myo-inositol 3-phosphate (1-18:1, 2-16:1) transport, vacuolar membrane-Golgi membrane (reversible), no gene assigned.
- H2O + 1-phosphatidyl-1D-myo-inositol 3,5-bisphosphate (1-16:0, 2-18:1) → phosphate + 1-phosphatidyl-1D-myo-inositol 3-phosphate (1-16:0, 2-18:1) in the vacuolar membrane. PI 3,5-P2 phosphatase (1-16:0, 2-18:1), vacuolar membrane (EC 3.1.3.-), encoded by A0A0L8RF98_SACEU and A0A0L8RBP9_SACEU.
- 1-phosphatidyl-1D-myo-inositol 3-phosphate (1-16:0, 2-18:1) [vacuolar membrane] → 1-phosphatidyl-1D-myo-inositol 3-phosphate (1-16:0, 2-18:1) [endoplasmic reticulum membrane]. 1-phosphatidyl-1D-myo-inositol 3-phosphate (1-16:0, 2-18:1) transport, vacuolar membrane-ER membrane, no gene assigned.
- 1-phosphatidyl-1D-myo-inositol 3-phosphate (1-16:0, 2-18:1) [endoplasmic reticulum membrane] → 1-phosphatidyl-1D-myo-inositol 3-phosphate (1-16:0, 2-18:1) [vacuolar membrane]. 1-phosphatidyl-1D-myo-inositol 3-phosphate (1-16:0, 2-18:1) transport, vacuolar membrane-ER membrane (reversible), no gene assigned.
- 1-phosphatidyl-1D-myo-inositol 3-phosphate (1-16:0, 2-18:1) [vacuolar membrane] → 1-phosphatidyl-1D-myo-inositol 3-phosphate (1-16:0, 2-18:1) [Golgi membrane]. 1-phosphatidyl-1D-myo-inositol 3-phosphate (1-16:0, 2-18:1) transport, vacuolar membrane-Golgi membrane, no gene assigned.
- 1-phosphatidyl-1D-myo-inositol 3-phosphate (1-16:0, 2-18:1) [Golgi membrane] → 1-phosphatidyl-1D-myo-inositol 3-phosphate (1-16:0, 2-18:1) [vacuolar membrane]. 1-phosphatidyl-1D-myo-inositol 3-phosphate (1-16:0, 2-18:1) transport, vacuolar membrane-Golgi membrane (reversible), no gene assigned.
- H2O + 1-phosphatidyl-1D-myo-inositol 3,5-bisphosphate (1-16:1, 2-18:1) → phosphate + 1-phosphatidyl-1D-myo-inositol 3-phosphate (1-16:1, 2-18:1) in the vacuolar membrane. PI 3,5-P2 phosphatase (1-16:1, 2-18:1), vacuolar membrane (EC 3.1.3.-), encoded by A0A0L8RF98_SACEU and A0A0L8RBP9_SACEU.
- 1-phosphatidyl-1D-myo-inositol 3-phosphate (1-16:1, 2-18:1) [vacuolar membrane] → 1-phosphatidyl-1D-myo-inositol 3-phosphate (1-16:1, 2-18:1) [endoplasmic reticulum membrane]. 1-phosphatidyl-1D-myo-inositol 3-phosphate (1-16:1, 2-18:1) transport, vacuolar membrane-ER membrane, no gene assigned.
- 1-phosphatidyl-1D-myo-inositol 3-phosphate (1-16:1, 2-18:1) [endoplasmic reticulum membrane] → 1-phosphatidyl-1D-myo-inositol 3-phosphate (1-16:1, 2-18:1) [vacuolar membrane]. 1-phosphatidyl-1D-myo-inositol 3-phosphate (1-16:1, 2-18:1) transport, vacuolar membrane-ER membrane (reversible), no gene assigned.
- 1-phosphatidyl-1D-myo-inositol 3-phosphate (1-16:1, 2-18:1) [vacuolar membrane] → 1-phosphatidyl-1D-myo-inositol 3-phosphate (1-16:1, 2-18:1) [Golgi membrane]. 1-phosphatidyl-1D-myo-inositol 3-phosphate (1-16:1, 2-18:1) transport, vacuolar membrane-Golgi membrane, no gene assigned.
- 1-phosphatidyl-1D-myo-inositol 3-phosphate (1-16:1, 2-18:1) [Golgi membrane] → 1-phosphatidyl-1D-myo-inositol 3-phosphate (1-16:1, 2-18:1) [vacuolar membrane]. 1-phosphatidyl-1D-myo-inositol 3-phosphate (1-16:1, 2-18:1) transport, vacuolar membrane-Golgi membrane (reversible), no gene assigned.
- H2O + 1-phosphatidyl-1D-myo-inositol 3,5-bisphosphate (1-18:0, 2-18:1) → phosphate + 1-phosphatidyl-1D-myo-inositol 3-phosphate (1-18:0, 2-18:1) in the vacuolar membrane. PI 3,5-P2 phosphatase (1-18:0, 2-18:1), vacuolar membrane (EC 3.1.3.-), encoded by A0A0L8RF98_SACEU and A0A0L8RBP9_SACEU.
- 1-phosphatidyl-1D-myo-inositol 3-phosphate (1-18:0, 2-18:1) [vacuolar membrane] → 1-phosphatidyl-1D-myo-inositol 3-phosphate (1-18:0, 2-18:1) [endoplasmic reticulum membrane]. 1-phosphatidyl-1D-myo-inositol 3-phosphate (1-18:0, 2-18:1) transport, vacuolar membrane-ER membrane, no gene assigned.
- 1-phosphatidyl-1D-myo-inositol 3-phosphate (1-18:0, 2-18:1) [endoplasmic reticulum membrane] → 1-phosphatidyl-1D-myo-inositol 3-phosphate (1-18:0, 2-18:1) [vacuolar membrane]. 1-phosphatidyl-1D-myo-inositol 3-phosphate (1-18:0, 2-18:1) transport, vacuolar membrane-ER membrane (reversible), no gene assigned.
- 1-phosphatidyl-1D-myo-inositol 3-phosphate (1-18:0, 2-18:1) [vacuolar membrane] → 1-phosphatidyl-1D-myo-inositol 3-phosphate (1-18:0, 2-18:1) [Golgi membrane]. 1-phosphatidyl-1D-myo-inositol 3-phosphate (1-18:0, 2-18:1) transport, vacuolar membrane-Golgi membrane, no gene assigned.
- 1-phosphatidyl-1D-myo-inositol 3-phosphate (1-18:0, 2-18:1) [Golgi membrane] → 1-phosphatidyl-1D-myo-inositol 3-phosphate (1-18:0, 2-18:1) [vacuolar membrane]. 1-phosphatidyl-1D-myo-inositol 3-phosphate (1-18:0, 2-18:1) transport, vacuolar membrane-Golgi membrane (reversible), no gene assigned.
- H2O + 1-phosphatidyl-1D-myo-inositol 3,5-bisphosphate (1-18:1, 2-18:1) → phosphate + 1-phosphatidyl-1D-myo-inositol 3-phosphate (1-18:1, 2-18:1) in the vacuolar membrane. PI 3,5-P2 phosphatase (1-18:1, 2-18:1), vacuolar membrane (EC 3.1.3.-), encoded by A0A0L8RF98_SACEU and A0A0L8RBP9_SACEU.
- 1-phosphatidyl-1D-myo-inositol 3-phosphate (1-18:1, 2-18:1) [vacuolar membrane] → 1-phosphatidyl-1D-myo-inositol 3-phosphate (1-18:1, 2-18:1) [endoplasmic reticulum membrane]. 1-phosphatidyl-1D-myo-inositol 3-phosphate (1-18:1, 2-18:1) transport, vacuolar membrane-ER membrane, no gene assigned.
- 1-phosphatidyl-1D-myo-inositol 3-phosphate (1-18:1, 2-18:1) [endoplasmic reticulum membrane] → 1-phosphatidyl-1D-myo-inositol 3-phosphate (1-18:1, 2-18:1) [vacuolar membrane]. 1-phosphatidyl-1D-myo-inositol 3-phosphate (1-18:1, 2-18:1) transport, vacuolar membrane-ER membrane (reversible), no gene assigned.
- 1-phosphatidyl-1D-myo-inositol 3-phosphate (1-18:1, 2-18:1) [vacuolar membrane] → 1-phosphatidyl-1D-myo-inositol 3-phosphate (1-18:1, 2-18:1) [Golgi membrane]. 1-phosphatidyl-1D-myo-inositol 3-phosphate (1-18:1, 2-18:1) transport, vacuolar membrane-Golgi membrane, no gene assigned.
- 1-phosphatidyl-1D-myo-inositol 3-phosphate (1-18:1, 2-18:1) [Golgi membrane] → 1-phosphatidyl-1D-myo-inositol 3-phosphate (1-18:1, 2-18:1) [vacuolar membrane]. 1-phosphatidyl-1D-myo-inositol 3-phosphate (1-18:1, 2-18:1) transport, vacuolar membrane-Golgi membrane (reversible), no gene assigned.
- H2O + 1,2-diacylglycerol 3-diphosphate (1-16:0, 2-16:1) → phosphatidate (1-16:0, 2-16:1) + phosphate + H+ in the Golgi membrane. DGPP phosphatase (1-16:0, 2-16:1), Golgi membrane (EC 3.1.3.-, 3.1.3.4), encoded by A0A0L8RQ67_SACEU.
- phosphatidate (1-16:0, 2-16:1) + ATP → ADP + 1,2-diacylglycerol 3-diphosphate (1-16:0, 2-16:1) in the Golgi membrane. PA kinase (1-16:0, 2-16:1), Golgi membrane, no gene assigned.
- ADP + 1,2-diacylglycerol 3-diphosphate (1-16:0, 2-16:1) → phosphatidate (1-16:0, 2-16:1) + ATP in the Golgi membrane. PA kinase (1-16:0, 2-16:1), Golgi membrane (reversible), no gene assigned.
- phosphatidate (1-16:0, 2-16:1) [Golgi membrane] → phosphatidate (1-16:0, 2-16:1) [endoplasmic reticulum membrane]. phosphatidate (1-16:0, 2-16:1) transport, ER membrane-Golgi membrane (reversible), no gene assigned.
- phosphatidate (1-16:0, 2-16:1) [endoplasmic reticulum membrane] → phosphatidate (1-16:0, 2-16:1) [mitochondrial membrane]. phosphatidate (1-16:0, 2-16:1) transport, ER membrane-mitochondrial membrane, no gene assigned.
- phosphatidate (1-16:0, 2-16:1) [mitochondrial membrane] → phosphatidate (1-16:0, 2-16:1) [endoplasmic reticulum membrane]. phosphatidate (1-16:0, 2-16:1) transport, ER membrane-mitochondrial membrane (reversible), no gene assigned.
- phosphatidate (1-16:0, 2-16:1) [endoplasmic reticulum membrane] → phosphatidate (1-16:0, 2-16:1) [Golgi membrane]. phosphatidate (1-16:0, 2-16:1) transport, ER membrane-Golgi membrane, no gene assigned.
- phosphatidate (1-16:0, 2-16:1) [endoplasmic reticulum membrane] → phosphatidate (1-16:0, 2-16:1) [vacuolar membrane]. phosphatidate (1-16:0, 2-16:1) transport, ER membrane-vacuolar membrane, no gene assigned.
- phosphatidate (1-16:0, 2-16:1) + ATP → ADP + 1,2-diacylglycerol 3-diphosphate (1-16:0, 2-16:1) in the vacuolar membrane. PA kinase (1-16:0, 2-16:1), vacuolar membrane, no gene assigned.
- ADP + 1,2-diacylglycerol 3-diphosphate (1-16:0, 2-16:1) → phosphatidate (1-16:0, 2-16:1) + ATP in the vacuolar membrane. PA kinase (1-16:0, 2-16:1), vacuolar membrane (reversible), no gene assigned.
- phosphatidate (1-16:0, 2-16:1) [vacuolar membrane] → phosphatidate (1-16:0, 2-16:1) [endoplasmic reticulum membrane]. phosphatidate (1-16:0, 2-16:1) transport, ER membrane-vacuolar membrane (reversible), no gene assigned.
- phosphatidate (1-16:0, 2-16:1) [endoplasmic reticulum membrane] → 0.64487 phosphatidate backbone [endoplasmic reticulum membrane] + 0.256429 C16:0 chain [cytoplasm] + 0.254413 C16:1 chain [cytoplasm]. phosphatidate (1-16:0, 2-16:1) [endoplasmic reticulum membrane] SLIME rxn, no gene assigned. NOTES: pseudo-reaction part of the SLIMEr formalism (PR #112); units in mg/gDWh
- phosphatidate backbone [endoplasmic reticulum membrane] → phosphatidate backbone [cytoplasm]. phosphatidate transport, no gene assigned. NOTES: pseudo-reaction part of the SLIMEr formalism (PR #112); units in mg/gDWh
- phosphatidate (1-16:0, 2-16:1) [endoplasmic reticulum membrane] → phosphatidate (1-16:0, 2-16:1) [cell envelope]. phosphatidate (1-16:0, 2-16:1) transport, cell envelope-ER membrane (reversible), no gene assigned.
- phosphatidate (1-16:0, 2-16:1) [cell envelope] → phosphatidate (1-16:0, 2-16:1) [endoplasmic reticulum membrane]. phosphatidate (1-16:0, 2-16:1) transport, cell envelope-ER membrane, no gene assigned.
- H2O + 1,2-diacylglycerol 3-diphosphate (1-16:1, 2-16:1) → phosphate + phosphatidate (1-16:1, 2-16:1) + H+ in the Golgi membrane. DGPP phosphatase (1-16:1, 2-16:1), Golgi membrane (EC 3.1.3.-, 3.1.3.4), encoded by A0A0L8RQ67_SACEU.
- phosphatidate (1-16:1, 2-16:1) + ATP → ADP + 1,2-diacylglycerol 3-diphosphate (1-16:1, 2-16:1) in the Golgi membrane. PA kinase (1-16:1, 2-16:1), Golgi membrane, no gene assigned.
- ADP + 1,2-diacylglycerol 3-diphosphate (1-16:1, 2-16:1) → phosphatidate (1-16:1, 2-16:1) + ATP in the Golgi membrane. PA kinase (1-16:1, 2-16:1), Golgi membrane (reversible), no gene assigned.
- phosphatidate (1-16:1, 2-16:1) [Golgi membrane] → phosphatidate (1-16:1, 2-16:1) [endoplasmic reticulum membrane]. phosphatidate (1-16:1, 2-16:1) transport, ER membrane-Golgi membrane (reversible), no gene assigned.
- phosphatidate (1-16:1, 2-16:1) [endoplasmic reticulum membrane] → phosphatidate (1-16:1, 2-16:1) [mitochondrial membrane]. phosphatidate (1-16:1, 2-16:1) transport, ER membrane-mitochondrial membrane, no gene assigned.
- phosphatidate (1-16:1, 2-16:1) [mitochondrial membrane] → phosphatidate (1-16:1, 2-16:1) [endoplasmic reticulum membrane]. phosphatidate (1-16:1, 2-16:1) transport, ER membrane-mitochondrial membrane (reversible), no gene assigned.
- phosphatidate (1-16:1, 2-16:1) [endoplasmic reticulum membrane] → phosphatidate (1-16:1, 2-16:1) [Golgi membrane]. phosphatidate (1-16:1, 2-16:1) transport, ER membrane-Golgi membrane, no gene assigned.
- phosphatidate (1-16:1, 2-16:1) [endoplasmic reticulum membrane] → phosphatidate (1-16:1, 2-16:1) [vacuolar membrane]. phosphatidate (1-16:1, 2-16:1) transport, ER membrane-vacuolar membrane, no gene assigned.
- phosphatidate (1-16:1, 2-16:1) + ATP → ADP + 1,2-diacylglycerol 3-diphosphate (1-16:1, 2-16:1) in the vacuolar membrane. PA kinase (1-16:1, 2-16:1), vacuolar membrane, no gene assigned.
- ADP + 1,2-diacylglycerol 3-diphosphate (1-16:1, 2-16:1) → phosphatidate (1-16:1, 2-16:1) + ATP in the vacuolar membrane. PA kinase (1-16:1, 2-16:1), vacuolar membrane (reversible), no gene assigned.
- phosphatidate (1-16:1, 2-16:1) [vacuolar membrane] → phosphatidate (1-16:1, 2-16:1) [endoplasmic reticulum membrane]. phosphatidate (1-16:1, 2-16:1) transport, ER membrane-vacuolar membrane (reversible), no gene assigned.
- phosphatidate (1-16:1, 2-16:1) [endoplasmic reticulum membrane] → 0.64487 phosphatidate backbone [endoplasmic reticulum membrane] + 0.508826 C16:1 chain [cytoplasm]. phosphatidate (1-16:1, 2-16:1) [endoplasmic reticulum membrane] SLIME rxn, no gene assigned. NOTES: pseudo-reaction part of the SLIMEr formalism (PR #112); units in mg/gDWh
- phosphatidate (1-16:1, 2-16:1) [endoplasmic reticulum membrane] → phosphatidate (1-16:1, 2-16:1) [cell envelope]. phosphatidate (1-16:1, 2-16:1) transport, cell envelope-ER membrane (reversible), no gene assigned.
- phosphatidate (1-16:1, 2-16:1) [cell envelope] → phosphatidate (1-16:1, 2-16:1) [endoplasmic reticulum membrane]. phosphatidate (1-16:1, 2-16:1) transport, cell envelope-ER membrane, no gene assigned.
- H2O + 1,2-diacylglycerol 3-diphosphate (1-18:0, 2-16:1) → phosphate + phosphatidate (1-18:0, 2-16:1) + H+ in the Golgi membrane. DGPP phosphatase (1-18:0, 2-16:1), Golgi membrane (EC 3.1.3.-, 3.1.3.4), encoded by A0A0L8RQ67_SACEU.
- phosphatidate (1-18:0, 2-16:1) + ATP → ADP + 1,2-diacylglycerol 3-diphosphate (1-18:0, 2-16:1) in the Golgi membrane. PA kinase (1-18:0, 2-16:1), Golgi membrane, no gene assigned.
- ADP + 1,2-diacylglycerol 3-diphosphate (1-18:0, 2-16:1) → phosphatidate (1-18:0, 2-16:1) + ATP in the Golgi membrane. PA kinase (1-18:0, 2-16:1), Golgi membrane (reversible), no gene assigned.
- phosphatidate (1-18:0, 2-16:1) [Golgi membrane] → phosphatidate (1-18:0, 2-16:1) [endoplasmic reticulum membrane]. phosphatidate (1-18:0, 2-16:1) transport, ER membrane-Golgi membrane (reversible), no gene assigned.
- phosphatidate (1-18:0, 2-16:1) [endoplasmic reticulum membrane] → phosphatidate (1-18:0, 2-16:1) [mitochondrial membrane]. phosphatidate (1-18:0, 2-16:1) transport, ER membrane-mitochondrial membrane, no gene assigned.
- phosphatidate (1-18:0, 2-16:1) [mitochondrial membrane] → phosphatidate (1-18:0, 2-16:1) [endoplasmic reticulum membrane]. phosphatidate (1-18:0, 2-16:1) transport, ER membrane-mitochondrial membrane (reversible), no gene assigned.
- phosphatidate (1-18:0, 2-16:1) [endoplasmic reticulum membrane] → phosphatidate (1-18:0, 2-16:1) [Golgi membrane]. phosphatidate (1-18:0, 2-16:1) transport, ER membrane-Golgi membrane, no gene assigned.
- phosphatidate (1-18:0, 2-16:1) [endoplasmic reticulum membrane] → phosphatidate (1-18:0, 2-16:1) [vacuolar membrane]. phosphatidate (1-18:0, 2-16:1) transport, ER membrane-vacuolar membrane, no gene assigned.
- phosphatidate (1-18:0, 2-16:1) + ATP → ADP + 1,2-diacylglycerol 3-diphosphate (1-18:0, 2-16:1) in the vacuolar membrane. PA kinase (1-18:0, 2-16:1), vacuolar membrane, no gene assigned.
- ADP + 1,2-diacylglycerol 3-diphosphate (1-18:0, 2-16:1) → phosphatidate (1-18:0, 2-16:1) + ATP in the vacuolar membrane. PA kinase (1-18:0, 2-16:1), vacuolar membrane (reversible), no gene assigned.
- phosphatidate (1-18:0, 2-16:1) [vacuolar membrane] → phosphatidate (1-18:0, 2-16:1) [endoplasmic reticulum membrane]. phosphatidate (1-18:0, 2-16:1) transport, ER membrane-vacuolar membrane (reversible), no gene assigned.
- phosphatidate (1-18:0, 2-16:1) [endoplasmic reticulum membrane] → 0.67494 phosphatidate backbone [endoplasmic reticulum membrane] + 0.254413 C16:1 chain [cytoplasm] + 0.284483 C18:0 chain [cytoplasm]. phosphatidate (1-18:0, 2-16:1) [endoplasmic reticulum membrane] SLIME rxn, no gene assigned. NOTES: pseudo-reaction part of the SLIMEr formalism (PR #112); units in mg/gDWh